# Nutrient uptake > nitrogen assimilation > aspartate aminotransferase

Organism: Quercus lobata
Source: MapMan bin assignment (PLAZA 5.0)

Genes assigned to this bin (4):
- ASP1 (aspartate aminotransferase 1)
- ASP3 (aspartate aminotransferase 3)
- ASP5 (aspartate aminotransferase 5)
- LOC115953758 (aspartate aminotransferase, mitochondrial-like)

Identifier: 25.1.6
Parent bin: Nutrient uptake > nitrogen assimilation
